One subsystem of EMBL GEMs Cruoricaptor ignavus DSM 25479, a genome-scale metabolic model of Cruoricaptor ignavus DSM 25479: 18 reactions and 19 genes.
The model file names no subsystems; reactions are grouped by the subsystem or pathway that their identifiers have in BiGG, VMH, KEGG or MetaCyc, so a group may be only a fragment of its pathway.

reaction | equation | compartment | EC | gene rule | PMID
Enolase | D-Glycerate 2-phosphate <=> H2O + Phosphoenolpyruvate | cytosol | 4.2.1.11 | WP_073177585.1 | -
Pyruvate kinase | ADP + H+ + Phosphoenolpyruvate => ATP + Pyruvate | cytosol | 2.7.1.40 | WP_073177469.1 or WP_073177477.1 | -
Glucose-1-phosphatase | D-Glucose 1-phosphate + H2O => D-Glucose + Phosphate | periplasm | 3.1.3.10 | WP_073178501.1 | -
Glycine-cleavage complex | NAD+ + Dihydrolipolprotein => H+ + NADH + Lipoylprotein | cytosol | 1.8.1.4 | WP_073178246.1 | -
Hexokinase (D-glucose:ATP) | ATP + D-Glucose => ADP + D-Glucose 6-phosphate + H+ | cytosol | 2.7.1.2 | WP_073179326.1 or WP_073180060.1 | -
Glucose-6-phosphate isomerase | D-Glucose 6-phosphate <=> D-Fructose 6-phosphate | cytosol | 5.3.1.9 | WP_073178002.1 | -
Phosphofructokinase | ATP + D-Fructose 6-phosphate => ADP + D-Fructose 1,6-bisphosphate + H+ | cytosol | 2.7.1.11 | WP_073178935.1 | -
Fructose-bisphosphate aldolase | D-Fructose 1,6-bisphosphate <=> Dihydroxyacetone phosphate + Glyceraldehyde 3-phosphate | cytosol | 4.1.2.13 | WP_073177891.1 | -
Triose-phosphate isomerase | Dihydroxyacetone phosphate <=> Glyceraldehyde 3-phosphate | cytosol | 5.3.1.1 | WP_073180020.1 or WP_073180118.1 | -
Glyceraldehyde-3-phosphate dehydrogenase | Glyceraldehyde 3-phosphate + NAD+ + Phosphate <=> 3-Phospho-D-glyceroyl phosphate + H+ + NADH | cytosol | 1.2.1.59 | WP_073178933.1 | -
Phosphoglycerate kinase | 3-Phospho-D-glycerate + ATP <=> 3-Phospho-D-glyceroyl phosphate + ADP | cytosol | 2.7.2.3 | WP_073180020.1 | -
Fructose-bisphosphatase | D-Fructose 1,6-bisphosphate + H2O => D-Fructose 6-phosphate + Phosphate | cytosol | 3.1.3.11 | WP_073177101.1 | -
Phosphoglycerate mutase | D-Glycerate 2-phosphate <=> 3-Phospho-D-glycerate | cytosol | 5.4.2.12 | WP_073178451.1 | -
1,4-alpha-glucan branching enzyme (glycogen -> bglycogen) | Glycogen => Branching glycogen | cytosol | 2.4.1.18 | WP_073178505.1 | -
Glycogen debranching enzyme (bglycogen -> glycogen) | Branching glycogen => Glycogen | cytosol | 2.4.1.18 | - | -
Glycogen phosphorylase | Glycogen + Phosphate => D-Glucose 1-phosphate | cytosol | - | WP_073178505.1 or WP_073178811.1 | -
Glucose-1-phosphate adenylyltransferase | ATP + D-Glucose 1-phosphate + H+ => ADPglucose + Diphosphate | cytosol | 2.7.7.27 | WP_073178501.1 | -
Glycogen synthase (ADPGlc) | ADPglucose => ADP + Glycogen + H+ | cytosol | 2.4.1.21 | WP_073178503.1 or WP_073180693.1 | -

Subsystem: Glycolysis / Gluconeogenesis